Glycerolipid metabolism - Dyadobacter pollutisoli
KEGG pathway dpf00561
Organism: Dyadobacter pollutisoli (Prokaryotes > Bacteria > Bacteroidota > Dyadobacter)
Projected from a reference pathway through KEGG orthologs, so not all of it need apply to this organism.
Class: Metabolism > Lipid metabolism

Reactions:
* 1-Acyl-sn-glycerol 3-phosphate => Phosphatidate. Phosphatidate + CoA <=> 1-Acyl-sn-glycerol 3-phosphate + Acyl-CoA (R02241, EC 2.3.1.51). Catalysed by 1-acyl-sn-glycerol-3-phosphate acyltransferase: ON006_02285.
* Glycerol => sn-Glycerol 3-phosphate. ATP + Glycerol <=> ADP + sn-Glycerol 3-phosphate (R00847, EC 2.7.1.30). Catalysed by glycerol kinase: glpK (ON006_08355), glpK (ON006_25665).
* Acyl phosphate + sn-Glycerol 3-phosphate => 1-Acyl-sn-glycerol 3-phosphate. Acyl phosphate + sn-Glycerol 3-phosphate <=> 1-Acyl-sn-glycerol 3-phosphate + Orthophosphate (R12241, EC 2.3.1.275). Catalysed by acyl phosphate:glycerol-3-phosphate acyltransferase: plsY (ON006_24685).
* Digalactosyl-diacylglycerol => 1,2-Diacyl-3-beta-D-galactosyl-sn-glycerol. Digalactosyl-diacylglycerol + H2O <=> 1,2-Diacyl-3-beta-D-galactosyl-sn-glycerol + D-Galactose (R04470, EC 3.2.1.22). Catalysed by alpha-galactosidase: ON006_30250.
* D-Glyceraldehyde <=> D-Glycerate. D-Glyceraldehyde + NAD+ + H2O <=> D-Glycerate + NADH + H+ (R01752, EC 1.2.1.3). Catalysed by aldehyde dehydrogenase (NAD+): ON006_15040.
* D-Glycerate => 2-Phospho-D-glycerate. D-Glycerate + ATP <=> 2-Phospho-D-glycerate + ADP (R08572, EC 2.7.1.165). Catalysed by glycerate 2-kinase: ON006_18435.
* Glycerol <=> D-Glyceraldehyde. Glycerol + NADP+ <=> D-Glyceraldehyde + NADPH + H+ (R01041, EC 1.1.1.2). Catalysed by alcohol dehydrogenase (NADP+): ON006_15620.
* Acyl-[acyl-carrier protein] => Acyl phosphate. Acyl-[acyl-carrier protein] + Orthophosphate <=> Acyl phosphate + Acyl-carrier protein (R12240, EC 2.3.1.274). Catalysed by phosphate acyltransferase: plsX (ON006_27015).
